Pathway: RNA polymerase - Treponema medium
KEGG pathway tmed03020
Organism: Treponema medium (Prokaryotes > Bacteria > Spirochaetota > Treponema)
The steps and any description are KEGG's general ones. This genome's genes are matched to them by orthology.
Class: Genetic Information Processing > Transcription

Genes:
- rpoB (DWB79_06615): DNA-directed RNA polymerase subunit beta [K03043; EC 2.7.7.6]
- rpoC (DWB79_06620): DNA-directed RNA polymerase subunit beta' [K03046; EC 2.7.7.6]
- DWB79_03055: DNA-directed RNA polymerase subunit alpha [K03040; EC 2.7.7.6]
- DWB79_09370: DNA-directed RNA polymerase subunit omega [K03060; EC 2.7.7.6]
